SRR22360838_bin.6 (ParkinsonLab/Chicken_microbiome): Purine metabolism
Organism: Candidatus Ureaplasma intestinipullorum
17 reactions.
The model file names no subsystems; reactions are grouped by the subsystem or pathway that their identifiers have in BiGG, VMH, KEGG or MetaCyc, so a group may be only a fragment of its pathway.

- H+ + ATP + AMP ⇌ 2 ADP in the cytosol. ATP:AMP phosphotransferase (EC 2.7.4.3), no gene assigned. KEGG R00127; MetaNetX MNXR95450.
- H+ + GDP + Phosphoenolpyruvate → GTP + Pyruvate in the cytosol. GTP:pyruvate 2-O-phosphotransferase (EC 2.7.1.40), no gene assigned. KEGG R00430; MetaNetX MNXR100460.
- H2O + IMP ⇌ FAICAR in the cytosol. IMP 1,2-hydrolase (decyclizing) (EC 2.1.2.3, 3.5.4.10), no gene assigned. KEGG R01127; MetaNetX MNXR100783.
- 10-Formyltetrahydrofolate + AICAR ⇌ Tetrahydrofolate + FAICAR in the cytosol. 10-Formyltetrahydrofolate:5'-phosphoribosyl-5-amino-4-imidazolecarboxamide formyltransferase (EC 2.1.2.3), no gene assigned. KEGG R04560; MetaNetX MNXR95639.
- 10-Formyltetrahydrofolate + GAR ⇌ H+ + Tetrahydrofolate + N-Formyl-GAR in the cytosol. 10-Formyltetrahydrofolate:5'-phosphoribosylglycinamide formyltransferase (EC 2.1.2.2), no gene assigned. KEGG R04325; MetaNetX MNXR99623.
- H2O + ATP + L-Glutamine + N-Formyl-GAR → Phosphate + H+ + ADP + L-Glutamate + 5'-Phosphoribosylformylglycinamidine in the cytosol. 5'-Phosphoribosylformylglycinamide:L-glutamine amido-ligase (ADP-forming) (EC 6.3.5.3), no gene assigned. MetaNetX MNXR108904.
- ATP + 5'-Phosphoribosylformylglycinamidine → Phosphate + H+ + ADP + AIR in the cytosol. 2-(Formamido)-N1-(5-phosphoribosyl)acetamidine cyclo-ligase (ADP-forming) (EC 6.3.3.1), no gene assigned. MetaNetX MNXR108734.
- H2O + NAD + IMP ⇌ H+ + NADH + XMP in the cytosol. IMP:NAD+ oxidoreductase (EC 1.1.1.205), no gene assigned. KEGG R01130; MetaNetX MNXR100830.
- ATP + NH3 + XMP → PPi + 3 H+ + AMP + GMP in the cytosol. Xanthosine-5'-phosphate:ammonia ligase (AMP-forming) (EC 6.3.4.1, 6.3.5.2), no gene assigned. KEGG R01230; MetaNetX MNXR100383.
- GTP + L-Aspartate + IMP → Phosphate + 2 H+ + GDP + Adenylosuccinate in the cytosol. IMP:L-aspartate ligase (GDP-forming) (EC 6.3.4.4), no gene assigned. KEGG R01135; MetaNetX MNXR95495.
- Adenylosuccinate ⇌ AMP + Fumarate in the cytosol. N6-(1,2-dicarboxyethyl)AMP AMP-lyase (fumarate-forming) (EC 4.3.2.2), no gene assigned. KEGG R01083; MetaNetX MNXR95493.
- SAICAR ⇌ H+ + AICAR + Fumarate in the cytosol. 1-(5'-Phosphoribosyl)-5-amino-4-(N-succinocarboxamide)-imidazole AMP-lyase (EC 4.3.2.2), no gene assigned. MetaNetX MNXR95494.
- ATP + L-Aspartate + 5'-Phosphoribosyl-4-carboxy-5-aminoimidazole → Phosphate + H+ + ADP + SAICAR in the cytosol. 1-(5-Phosphoribosyl)-5-amino-4-carboxyimidazole:L-aspartate ligase (ADP-forming) (EC 6.3.2.6), no gene assigned. MetaNetX MNXR103158.
- ATP + trdrd → H2O + trdox + dATP in the cytosol. 2'-Deoxyadenosine 5'-triphosphate:oxydized-thioredoxin 2'-oxidoreductase (EC 1.17.4.2), no gene assigned. KEGG R02014; MetaNetX MNXR104070.
- GTP + trdrd → H2O + trdox + dGTP in the cytosol. 2'-Deoxyguanosine 5'-triphosphate:oxydized-thioredoxin 2'-oxidoreductase (EC 1.17.4.2), no gene assigned. KEGG R02020; MetaNetX MNXR104073.
- ATP + NH3 + alpha-D-Ribose 5-phosphate → Phosphate + H+ + ADP + 5-Phosphoribosylamine in the cytosol. Ribose-5-phosphate:ammonia ligase (ADP-forming) (EC 6.3.4.7), no gene assigned.
- ATP + Glycine + 5-Phosphoribosylamine → Phosphate + H+ + ADP + GAR in the cytosol. 5-Phospho-D-ribosylamine:glycine ligase (ADP-forming) (EC 6.3.4.13), no gene assigned. KEGG R04144; MetaNetX MNXR103139.